AGORA2 Alistipes ihumii AP11: Glycerophospholipid metabolism
Organism: Alistipes ihumii AP11
144 reactions and 16 genes.

reaction | equation | compartment | EC | gene rule | PMID
14-methyl-hexa-decanoyl-ACP[acyl-carrier-protein] transferase | 14-methyl-hexa-decanoyl-ACP + CoA ⇌ acyl carrier protein + fa12coa,Anteiso-C17:0 CoA Anteisoheptadecanoyl-CoA | cytosol | 2.3.1.180 | BN352_RS10695 | -
2-methylbutanoyl-CoA[acyl-carrier-protein] transferase | 2-methylbutanoyl-CoA(4-) + acyl carrier protein ⇌ 2-methylbutanoyl-ACP,2-methylbutyryl-ACP + CoA | cytosol | 2.3.1.180 | BN352_RS10695 | -
12-methyl-tetra-decanoyl-ACP[acyl-carrier-protein] transferase | 12-methyl-tetra-decanoyl-ACP + CoA ⇌ acyl carrier protein + fa4coa,Anteiso-C15:0 CoA Anteisopentadecanoyl-CoA | cytosol | 2.3.1.180 | BN352_RS10695 | -
2-methylpropionyl-CoA[acyl-carrier-protein] transferase | acyl carrier protein + isobutyryl-CoA(4-) ⇌ 2-methylpropionyl-ACP,isobutyryl-ACP + CoA | cytosol | 2.3.1.180 | BN352_RS10695 | -
14-methyl-pentadecanoyl-ACP[acyl-carrier-protein] transferase | 14-methyl-pentadecanoyl-ACP + CoA ⇌ acyl carrier protein + fa6coa,Iso-C16:0 CoA Isohexadecanoyl-CoA | cytosol | 2.3.1.180 | BN352_RS10695 | -
15-methyl-hexa-decanoyl-ACP[acyl-carrier-protein] transferase | 15-methyl-hexa-decanoyl-ACP + CoA ⇌ acyl carrier protein + fa11coa, Iso-C17:0 CoA Isoheptadecanoyl-CoA | cytosol | 2.3.1.180 | BN352_RS10695 | -
13-methyl-tetra-decanoyl-ACP[acyl-carrier-protein] transferase | 13-methyl-tetra-decanoyl-ACP + CoA ⇌ acyl carrier protein + fa3coa,Iso-C15:0 CoA Isopentadecanoyl-CoA | cytosol | 2.3.1.180 | BN352_RS10695 | -
12-methyl-tridecanoyl-ACP[acyl-carrier-protein] transferase | 12-methyl-tridecanoyl-ACP + CoA ⇌ acyl carrier protein + fa1coa,Iso-C14:0 CoA Isotetradecanoyl-CoA | cytosol | 2.3.1.180 | BN352_RS10695 | -
3-methylbutanoyl-CoA[acyl-carrier-protein] transferase | acyl carrier protein + Isovaleryl-CoA ⇌ 3-methylbutanoyl-ACP,isovaleryl-ACP + CoA | cytosol | 2.3.1.180 | BN352_RS10695 | -
hexadecanoyl-ACP[acyl-carrier-protein] transferase | CoA + Palmitoyl-ACP (n-C16:0ACP) ⇌ acyl carrier protein + Palmitoyl-CoA (n-C16:0CoA) | cytosol | 2.3.1.180 | BN352_RS10695 | -
stearyl-ACP[acyl-carrier-protein] transferase | CoA + Octadecanoyl-ACP (n-C18:0ACP) ⇌ acyl carrier protein + Stearoyl-CoA (n-C18:0CoA) | cytosol | 2.3.1.180 | BN352_RS10695 | -
tetradecanoyl-ACP[acyl-carrier-protein] transferase | CoA + Myristoyl-ACP (n-C14:0ACP) ⇌ acyl carrier protein + Tetradecanoyl-CoA (n-C14:0CoA) | cytosol | 2.3.1.180 | BN352_RS10695 | -
myristoyl-1-acylglycerol-3-phosphate O-acyltransferase | 1-tetradecanoyl-sn-glycerol 3-phosphate + Tetradecanoyl-CoA (n-C14:0CoA) → CoA + 1,2-ditetradecanoyl-sn-glycerol 3-phosphate | cytosol | 2.3.1.51 | BN352_RS13265 | -
CDP-diacylglycerol synthetase (n-C14:0) | CTP + H+ + 1,2-ditetradecanoyl-sn-glycerol 3-phosphate → CDP-1,2-ditetradecanoylglycerol + Diphosphate | cytosol | 2.7.7.41 | BN352_RS10255 | -
Phosphatidylserine syntase (n-C14:0) | CDP-1,2-ditetradecanoylglycerol + L-serine → CMP + H+ + phosphatidylserine (ditetradecanoyl, n-C14:0) | cytosol | 2.7.8.8 | BN352_RS10080 | -
Phosphatidylserine decarboxylase (n-C14:0) | H+ + phosphatidylserine (ditetradecanoyl, n-C14:0) → CO2 + phosphatidylethanolamine (ditetradecanoyl, n-C14:0) | cytosol | 4.1.1.65 | BN352_RS10250 | -
stearoyl-1-acylglycerol-3-phosphate O-acyltransferase | 1-octadecanoyl-sn-glycerol 3-phosphate + Stearoyl-CoA (n-C18:0CoA) → CoA + 1,2-dioctadecanoyl-sn-glycerol 3-phosphate | cytosol | 2.3.1.51 | BN352_RS13265 | -
CDP-diacylglycerol synthetase (n-C18:0) | CTP + H+ + 1,2-dioctadecanoyl-sn-glycerol 3-phosphate → CDP-1,2-dioctadecanoylglycerol + Diphosphate | cytosol | 2.7.7.41 | BN352_RS10255 | -
Phosphatidylglycerol synthase (n-C18:0) | CDP-1,2-dioctadecanoylglycerol + Glycerol 3-phosphate → CMP + H+ + Phosphatidylglycerophosphate (dioctadecanoyl, n-C18:0) | cytosol | 2.7.8.5 | - | -
phosphatidylglycerol phosphate phosphatase (n-C18:0) | H2O + Phosphatidylglycerophosphate (dioctadecanoyl, n-C18:0) → Phosphatidylglycerol (dioctadecanoyl, n-C18:0) + phosphate | cytosol | 3.1.3.27 | - | -
stearoyl-cardiolipin synthase | 2 Phosphatidylglycerol (dioctadecanoyl, n-C18:0) ⇌ cardiolipin (tetraoctadecanoyl, n-C18:0) + Glycerol | cytosol | 2.7.8.- | BN352_RS09875 | -
myristoyl-cardiolipin synthase | 2 Phosphatidylglycerol (ditetradecanoyl, n-C14:0) ⇌ cardiolipin (tetratetradecanoyl, n-C14:0) + Glycerol | cytosol | 2.7.8.- | BN352_RS09875 | -
palmitoyl-cardiolipin synthase | 2 Phosphatidylglycerol (dihexadecanoyl, n-C16:0) ⇌ cardiolipin (tetrahexadecanoyl, n-C16:0) + Glycerol | cytosol | 2.7.8.- | BN352_RS09875 | -
anteisopentadecanoyl-cardiolipin synthase | 2 Phosphatidylglycerol (12-methyl-tetradecanoyl, anteiso-C15) ⇌ cardiolipin (12-methyl-tetradecanoyl, anteiso-C15) + Glycerol | cytosol | 2.7.8.- | BN352_RS09875 | -
anteisoheptadecanoyl-cardiolipin synthase | 2 Phosphatidylglycerol (14-methyl-hexadecanoyl, anteiso-C17) ⇌ cardiolipin (14-methyl-hexadecanoyl, anteiso-C17) + Glycerol | cytosol | 2.7.8.- | BN352_RS09875 | -
isotetradecanoyl-cardiolipin synthase | 2 Phosphatidylglycerol (12-methyltridecanoyl, iso-C14) ⇌ cardiolipin (12-methyl-tridecanoyl, iso-C14) + Glycerol | cytosol | 2.7.8.- | BN352_RS09875 | -
isopentadecanoyl-cardiolipin synthase | 2 Phosphatidylglycerol (13-methyltetradecanoyl, iso-C15) ⇌ cardiolipin (13-methyl-tetradecanoyl, iso-C15) + Glycerol | cytosol | 2.7.8.- | BN352_RS09875 | -
isohexadecanoyl-cardiolipin synthase | 2 Phosphatidylglycerol (14-methylpentadecanoyl, iso-C16) ⇌ cardiolipin (14-methyl-pentadecanoyl, iso-C16) + Glycerol | cytosol | 2.7.8.- | BN352_RS09875 | -
isoheptadecanoyl-cardiolipin synthase | 2 Phosphatidylglycerol (15-methyl-hexadecanoyl, iso-C17) ⇌ cardiolipin (15-methyl-hexadecanoyl, iso-C17) + Glycerol | cytosol | 2.7.8.- | BN352_RS09875 | -
Glycerol Kinase | ATP + Glycerol → ADP + Glycerol 3-phosphate + H+ | cytosol | 2.7.1.30 | BN352_RS03010 | -
glycerol-3-phosphate acyltransferase (C12:0) | Dodecanoyl-ACP (n-C12:0ACP) + Glycerol 3-phosphate → 1-acyl-sn-glycerol 3-phosphate(2-) + acyl carrier protein | cytosol | 2.3.1.15 | BN352_RS05355 and BN352_RS04935 | -
1-tetradecanoyl-sn-glycerol 3-phosphate O-acyltransferase (n-C12:0) | 1-acyl-sn-glycerol 3-phosphate(2-) + Dodecanoyl-ACP (n-C12:0ACP) → acyl carrier protein + 1,2-didodecanoyl-sn-glycerol 3-phosphate | cytosol | 2.3.1.51 | BN352_RS13265 | -
CDP-diacylglycerol synthetase (n-C12:0) | CTP + H+ + 1,2-didodecanoyl-sn-glycerol 3-phosphate → CDP-1,2-didodecanoylglycerol + Diphosphate | cytosol | 2.7.7.41 | BN352_RS10255 | -
Phosphatidylserine syntase (n-C12:0) | CDP-1,2-didodecanoylglycerol + L-serine → CMP + H+ + phosphatidylserine (didodecanoyl, n-C12:0) | cytosol | 2.7.8.8 | BN352_RS10080 | -
Phosphatidylserine decarboxylase (n-C12:0) | H+ + phosphatidylserine (didodecanoyl, n-C12:0) → CO2 + phosphatidylethanolamine (didodecanoyl, n-C12:0) | cytosol | 4.1.1.65 | BN352_RS10250 | -
Lysophospholipase L1 (2-acylglycerophosphotidate, n-C12:0) | 1-acyl-sn-glycerol 3-phosphate(2-) + H2O → laurate + Glycerol 3-phosphate + H+ | cytosol | 3.1.1.5 | BN352_RS12510 | -
glycerol-3-phosphate acyltransferase (C14:0) | Glycerol 3-phosphate + Myristoyl-ACP (n-C14:0ACP) → 1-tetradecanoyl-sn-glycerol 3-phosphate + acyl carrier protein | cytosol | 2.3.1.15 | BN352_RS04935 and BN352_RS05355 | -
1-tetradecanoyl-sn-glycerol 3-phosphate O-acyltransferase (n-C14:0) | 1-tetradecanoyl-sn-glycerol 3-phosphate + Myristoyl-ACP (n-C14:0ACP) → acyl carrier protein + 1,2-ditetradecanoyl-sn-glycerol 3-phosphate | cytosol | 2.3.1.51 | BN352_RS13265 | -
Lysophospholipase L1 (2-acylglycerophosphotidate, n-C14:0) | 1-tetradecanoyl-sn-glycerol 3-phosphate + H2O → Glycerol 3-phosphate + H+ + tetradecanoate (n-C14:0) | cytosol | 3.1.1.5 | BN352_RS12510 | -
glycerol-3-phosphate acyltransferase (C14:1) | Glycerol 3-phosphate + cis-tetradec-7-enoyl-[acyl-carrier protein] (n-C14:1) → 1-tetradec-7-enoyl-sn-glycerol 3-phosphate + acyl carrier protein | cytosol | 2.3.1.15 | BN352_RS05355 and BN352_RS04935 | -
1-tetradec-7-enoyl-sn-glycerol 3-phosphate O-acyltransferase (n-C14:1) | 1-tetradec-7-enoyl-sn-glycerol 3-phosphate + cis-tetradec-7-enoyl-[acyl-carrier protein] (n-C14:1) → acyl carrier protein + 1,2-ditetradec-7-enoyl-sn-glycerol 3-phosphate | cytosol | 2.3.1.51 | BN352_RS13265 | -
CDP-diacylglycerol synthetase (n-C14:1) | CTP + H+ + 1,2-ditetradec-7-enoyl-sn-glycerol 3-phosphate → CDP-1,2-ditetradec-7-enoylglycerol + Diphosphate | cytosol | 2.7.7.41 | BN352_RS10255 | -
Phosphatidylserine syntase (n-C14:1) | CDP-1,2-ditetradec-7-enoylglycerol + L-serine → CMP + H+ + phosphatidylserine (ditetradec-7-enoyl, n-C14:1) | cytosol | 2.7.8.8 | BN352_RS10080 | -
Phosphatidylserine decarboxylase (n-C14:1) | H+ + phosphatidylserine (ditetradec-7-enoyl, n-C14:1) → CO2 + phosphatidylethanolamine (ditetradec-7-enoyl, n-C14:1) | cytosol | 4.1.1.65 | BN352_RS10250 | -
Lysophospholipase L1 (2-acylglycerophosphotidate, n-C14:1) | 1-tetradec-7-enoyl-sn-glycerol 3-phosphate + H2O → Glycerol 3-phosphate + H+ + tetradecenoate (n-C14:1) | cytosol | 3.1.1.5 | BN352_RS12510 | -
glycerol-3-phosphate acyltransferase (C16:0) | Glycerol 3-phosphate + Palmitoyl-ACP (n-C16:0ACP) → 1-hexadecanoyl-sn-glycerol 3-phosphate + acyl carrier protein | cytosol | 2.3.1.15 | BN352_RS05355 and BN352_RS04935 | -
palmitoyl-1-acylglycerol-3-phosphate O-acyltransferase | 1-hexadecanoyl-sn-glycerol 3-phosphate + Palmitoyl-CoA (n-C16:0CoA) → CoA + 1,2-dihexadecanoyl-sn-glycerol 3-phosphate | cytosol | 2.3.1.51 | BN352_RS13265 | -
CDP-diacylglycerol synthetase (n-C16:0) | CTP + H+ + 1,2-dihexadecanoyl-sn-glycerol 3-phosphate → CDP-1,2-dihexadecanoylglycerol + Diphosphate | cytosol | 2.7.7.41 | BN352_RS10255 | -
Phosphatidylserine syntase (n-C16:0) | CDP-1,2-dihexadecanoylglycerol + L-serine → CMP + H+ + phosphatidylserine (dihexadecanoyl, n-C16:0) | cytosol | 2.7.8.8 | BN352_RS10080 | -
Phosphatidylserine decarboxylase (n-C16:0) | H+ + phosphatidylserine (dihexadecanoyl, n-C16:0) → CO2 + phosphatidylethanolamine (dihexadecanoyl, n-C16:0) | cytosol | 4.1.1.65 | BN352_RS10250 | -
1-hexadecanoyl-sn-glycerol 3-phosphate O-acyltransferase (n-C16:0) | 1-hexadecanoyl-sn-glycerol 3-phosphate + Palmitoyl-ACP (n-C16:0ACP) → acyl carrier protein + 1,2-dihexadecanoyl-sn-glycerol 3-phosphate | cytosol | 2.3.1.51 | BN352_RS13265 | -
Lysophospholipase L1 (2-acylglycerophosphotidate, n-C16:0) | 1-hexadecanoyl-sn-glycerol 3-phosphate + H2O → Glycerol 3-phosphate + H+ + Hexadecanoate (n-C16:0) | cytosol | 3.1.1.5 | BN352_RS12510 | -
glycerol-3-phosphate acyltransferase (C16:1) | Glycerol 3-phosphate + cis-hexadec-9-enoyl-[acyl-carrier protein] (n-C16:1) → 1-hexadec-9-enoyl-sn-glycerol 3-phosphate + acyl carrier protein | cytosol | 2.3.1.15 | BN352_RS05355 and BN352_RS04935 | -
1-hexadec-7-enoyl-sn-glycerol 3-phosphate O-acyltransferase (n-C16:1) | 1-hexadec-9-enoyl-sn-glycerol 3-phosphate + cis-hexadec-9-enoyl-[acyl-carrier protein] (n-C16:1) → acyl carrier protein + 1,2-dihexadec-9-enoyl-sn-glycerol 3-phosphate | cytosol | 2.3.1.51 | BN352_RS13265 | -
CDP-diacylglycerol synthetase (n-C16:1) | CTP + H+ + 1,2-dihexadec-9-enoyl-sn-glycerol 3-phosphate → CDP-1,2-dihexadec-9-enoylglycerol + Diphosphate | cytosol | 2.7.7.41 | BN352_RS10255 | -
Phosphatidylserine syntase (n-C16:1) | CDP-1,2-dihexadec-9-enoylglycerol + L-serine → CMP + H+ + phosphatidylserine (dihexadec-9-enoyl, n-C16:1) | cytosol | 2.7.8.8 | BN352_RS10080 | -
Phosphatidylserine decarboxylase (n-C16:1) | H+ + phosphatidylserine (dihexadec-9-enoyl, n-C16:1) → CO2 + phosphatidylethanolamine (dihexadec-9enoyl, n-C16:1) | cytosol | 4.1.1.65 | BN352_RS10250 | -
Lysophospholipase L1 (2-acylglycerophosphotidate, n-C16:1) | 1-hexadec-9-enoyl-sn-glycerol 3-phosphate + H2O → Glycerol 3-phosphate + H+ + Hexadecenoate (n-C16:1) | cytosol | 3.1.1.5 | BN352_RS12510 | -
glycerol-3-phosphate acyltransferase (C18:0) | Glycerol 3-phosphate + Octadecanoyl-ACP (n-C18:0ACP) → 1-octadecanoyl-sn-glycerol 3-phosphate + acyl carrier protein | cytosol | 2.3.1.15 | BN352_RS05355 and BN352_RS04935 | -
1-octadecanoyl-sn-glycerol 3-phosphate O-acyltransferase (n-C18:0) | 1-octadecanoyl-sn-glycerol 3-phosphate + Octadecanoyl-ACP (n-C18:0ACP) → acyl carrier protein + 1,2-dioctadecanoyl-sn-glycerol 3-phosphate | cytosol | 2.3.1.51 | BN352_RS13265 | -
Lysophospholipase L1 (2-acylglycerophosphotidate, n-C18:0) | 1-octadecanoyl-sn-glycerol 3-phosphate + H2O → Glycerol 3-phosphate + H+ + octadecanoate (n-C18:0) | cytosol | 3.1.1.5 | BN352_RS12510 | -
glycerol-3-phosphate acyltransferase (C18:1) | Glycerol 3-phosphate + cis-octadec-11-enoyl-[acyl-carrier protein] (n-C18:1) → 1-octadec-11-enoyl-sn-glycerol 3-phosphate + acyl carrier protein | cytosol | 2.3.1.15 | BN352_RS04935 and BN352_RS05355 | -
1-octadec-7-enoyl-sn-glycerol 3-phosphate O-acyltransferase (n-C18:1) | 1-octadec-11-enoyl-sn-glycerol 3-phosphate + cis-octadec-11-enoyl-[acyl-carrier protein] (n-C18:1) → acyl carrier protein + 1,2-dioctadec-11-enoyl-sn-glycerol 3-phosphate | cytosol | 2.3.1.51 | BN352_RS13265 | -
CDP-diacylglycerol synthetase (n-C18:1) | CTP + H+ + 1,2-dioctadec-11-enoyl-sn-glycerol 3-phosphate → CDP-1,2-dioctadec-11-enoylglycerol + Diphosphate | cytosol | 2.7.7.41 | BN352_RS10255 | -
Phosphatidylserine syntase (n-C18:1) | CDP-1,2-dioctadec-11-enoylglycerol + L-serine → CMP + H+ + phosphatidylserine (dioctadec-11-enoyl, n-C18:1) | cytosol | 2.7.8.8 | BN352_RS10080 | -
Phosphatidylserine decarboxylase (n-C18:1) | H+ + phosphatidylserine (dioctadec-11-enoyl, n-C18:1) → CO2 + phosphatidylethanolamine (dioctadec-11-enoyl, n-C18:1) | cytosol | 4.1.1.65 | BN352_RS10250 | -
Lysophospholipase L1 (2-acylglycerophosphotidate, n-C18:1) | 1-octadec-11-enoyl-sn-glycerol 3-phosphate + H2O → Glycerol 3-phosphate + H+ + octadecenoate (n-C18:1) | cytosol | 3.1.1.5 | BN352_RS12510 | -
anteisopentadecanoyl-glycerol-3-phosphate O-acyltransferase | fa4coa,Anteiso-C15:0 CoA Anteisopentadecanoyl-CoA + Glycerol 3-phosphate + H+ → 1-anteisopentadecanoyl-sn-glycerol 3-phosphate (12-methyl-tetradecanoyl, anteiso-C15) + CoA | cytosol | 2.3.1.15 | BN352_RS04935 and BN352_RS05355 | -
anteisopentadecanoyl-1-acylglycerol-3-phosphate O-acyltransferase | 1-anteisopentadecanoyl-sn-glycerol 3-phosphate (12-methyl-tetradecanoyl, anteiso-C15) + fa4coa,Anteiso-C15:0 CoA Anteisopentadecanoyl-CoA → CoA + H+ + 1,2-dianteisopentadecanoyl-sn-glycerol 3-phosphate (12-methyl-tetradecanoyl, anteiso-C15) | cytosol | 2.3.1.51 | BN352_RS13265 | -
anteisopentadecanoyl-phosphatidate cytidylyltransferase | CTP + H+ + 1,2-dianteisopentadecanoyl-sn-glycerol 3-phosphate (12-methyl-tetradecanoyl, anteiso-C15) → CDP-1,2-dianteisopentadecanoylglycerol (12-methyl-tetradecanoyl, anteiso-C15) + Diphosphate | cytosol | 2.7.7.41 | BN352_RS10255 | -
anteisopentadecanoyl-CDPdiacylglycerol-serine O-phosphatidyltransferase | CDP-1,2-dianteisopentadecanoylglycerol (12-methyl-tetradecanoyl, anteiso-C15) + L-serine → CMP + H+ + Phosphatidylserine (12-methyl-tetradecanoyl, anteiso-C15) | cytosol | 2.7.8.8 | BN352_RS10080 | -
anteisopentadecanoyl-phosphatidylserine decarboxylase | H+ + Phosphatidylserine (12-methyl-tetradecanoyl, anteiso-C15) → CO2 + Phosphatidylethanolamine (12-methyl-tetradecanoyl, anteiso-C15) | cytosol | 4.1.1.65 | BN352_RS10250 | -
anteisoheptadecanoyl-glycerol-3-phosphate O-acyltransferase | fa12coa,Anteiso-C17:0 CoA Anteisoheptadecanoyl-CoA + Glycerol 3-phosphate → 1-anteisoheptadecanoyl-sn-glycerol 3-phosphate (14-methyl-hexadecanoyl, anteiso-C17) + CoA | cytosol | 2.3.1.15 | BN352_RS05355 and BN352_RS04935 | -
anteisoheptadecanoyl-1-acylglycerol-3-phosphate O-acyltransferase | 1-anteisoheptadecanoyl-sn-glycerol 3-phosphate (14-methyl-hexadecanoyl, anteiso-C17) + fa12coa,Anteiso-C17:0 CoA Anteisoheptadecanoyl-CoA → CoA + 1,2-dianteisoheptadecanoyl-sn-glycerol 3-phosphate (14-methyl-hexadecanoyl, anteiso-C17) | cytosol | 2.3.1.51 | BN352_RS13265 | -
anteisoheptadecanoyl-phosphatidate cytidylyltransferase | CTP + H+ + 1,2-dianteisoheptadecanoyl-sn-glycerol 3-phosphate (14-methyl-hexadecanoyl, anteiso-C17) → CDP-1,2-dianteisoheptadecanoylglycerol (14-methyl-hexadecanoyl, anteiso-C17) + Diphosphate | cytosol | 2.7.7.41 | BN352_RS10255 | -
anteisoheptadecanoyl-CDPdiacylglycerolsn-glycerol-3-phosphate 3-phosphatidyltransferase | CDP-1,2-dianteisoheptadecanoylglycerol (14-methyl-hexadecanoyl, anteiso-C17) + Glycerol 3-phosphate → CMP + H+ + Phosphatidylglycerophosphate (14-methyl-hexadecanoyl, anteiso-C17) | cytosol | 2.7.8.5 | - | -
anteisoheptadecanoyl-Phosphatidylglycerophosphate phosphohydrolase | H2O + Phosphatidylglycerophosphate (14-methyl-hexadecanoyl, anteiso-C17) → Phosphatidylglycerol (14-methyl-hexadecanoyl, anteiso-C17) + phosphate | cytosol | 3.1.3.27 | - | -
anteisoheptadecanoyl-CDPdiacylglycerol-serine O-phosphatidyltransferase | CDP-1,2-dianteisoheptadecanoylglycerol (14-methyl-hexadecanoyl, anteiso-C17) + L-serine → CMP + H+ + Phosphatidylserine (14-methyl-hexadecanoyl, anteiso-C17) | cytosol | 2.7.8.8 | BN352_RS10080 | -
anteisoheptadecanoyl-phosphatidylserine decarboxylase | H+ + Phosphatidylserine (14-methyl-hexadecanoyl, anteiso-C17) → CO2 + Phosphatidylethanolamine (14-methyl-hexadecanoyl, anteiso-C17) | cytosol | 4.1.1.65 | BN352_RS10250 | -
isotetradecanoyl-glycerol-3-phosphate O-acyltransferase | Glycerol 3-phosphate + H+ + fa1coa,Iso-C14:0 CoA Isotetradecanoyl-CoA → 1-isotetradecanoyl-sn-glycerol 3-phosphate (12-methyl-tridecanoyl, iso-C14) + CoA | cytosol | 2.3.1.15 | BN352_RS05355 and BN352_RS04935 | -
isotetradecanoyl-1-acylglycerol-3-phosphate O-acyltransferase | 1-isotetradecanoyl-sn-glycerol 3-phosphate (12-methyl-tridecanoyl, iso-C14) + fa1coa,Iso-C14:0 CoA Isotetradecanoyl-CoA → CoA + H+ + 1,2-diisotetradecanoyl-sn-glycerol 3-phosphate (12-methyl-tridecanoyl, iso-C14) | cytosol | 2.3.1.51 | BN352_RS13265 | -
isotetradecanoyl-phosphatidate cytidylyltransferase | CTP + H+ + 1,2-diisotetradecanoyl-sn-glycerol 3-phosphate (12-methyl-tridecanoyl, iso-C14) → CDP-1,2-diisotetradecanoylglycerol (12-methyl-tridecanoyl, iso-C14) + Diphosphate | cytosol | 2.7.7.41 | BN352_RS10255 | -
isotetradecanoyl-CDPdiacylglycerol-serine O-phosphatidyltransferase | CDP-1,2-diisotetradecanoylglycerol (12-methyl-tridecanoyl, iso-C14) + L-serine → CMP + H+ + Phosphatidylserine (12-methyl-tridecanoyl, iso-C14) | cytosol | 2.7.8.8 | BN352_RS10080 | -
isotetradecanoyl-phosphatidylserine decarboxylase | H+ + Phosphatidylserine (12-methyl-tridecanoyl, iso-C14) → CO2 + Phosphatidylethanolamine (12-methyl-tridecanoyl, iso-C14) | cytosol | 4.1.1.65 | BN352_RS10250 | -
isopentadecanoyl-glycerol-3-phosphate O-acyltransferase | Glycerol 3-phosphate + H+ + fa3coa,Iso-C15:0 CoA Isopentadecanoyl-CoA → 1-isopentadecanoyl-sn-glycerol 3-phosphate (13-methyl-tetradecanoyl, iso-C15) + CoA | cytosol | 2.3.1.15 | BN352_RS04935 and BN352_RS05355 | -
isopentadecanoyl-1-acylglycerol-3-phosphate O-acyltransferase | 1-isopentadecanoyl-sn-glycerol 3-phosphate (13-methyl-tetradecanoyl, iso-C15) + fa3coa,Iso-C15:0 CoA Isopentadecanoyl-CoA → CoA + H+ + 1,2-diisopentadecanoyl-sn-glycerol 3-phosphate (13-methyl-tetradecanoyl, iso-C15) | cytosol | 2.3.1.51 | BN352_RS13265 | -
isopentadecanoyl-phosphatidate cytidylyltransferase | CTP + H+ + 1,2-diisopentadecanoyl-sn-glycerol 3-phosphate (13-methyl-tetradecanoyl, iso-C15) → CDP-1,2-diisopentadecanoylglycerol (13-methyl-tetradecanoyl, iso-C15) + Diphosphate | cytosol | 2.7.7.41 | BN352_RS10255 | -
isopentadecanoyl-CDPdiacylglycerol-serine O-phosphatidyltransferase | CDP-1,2-diisopentadecanoylglycerol (13-methyl-tetradecanoyl, iso-C15) + L-serine → CMP + H+ + Phosphatidylserine (13-methyl-tetradecanoyl, iso-C15) | cytosol | 2.7.8.8 | BN352_RS10080 | -
isopentadecanoyl-phosphatidylserine decarboxylase | H+ + Phosphatidylserine (13-methyl-tetradecanoyl, iso-C15) → CO2 + Phosphatidylethanolamine (13-methyl-tetradecanoyl, iso-C15) | cytosol | 4.1.1.65 | BN352_RS10250 | -
isohexadecanoyl-glycerol-3-phosphate O-acyltransferase | Glycerol 3-phosphate + H+ + fa6coa,Iso-C16:0 CoA Isohexadecanoyl-CoA → 1-isohexadecanoyl-sn-glycerol 3-phosphate (14-methyl-pentadecanoyl, iso-C16) + CoA | cytosol | 2.3.1.15 | BN352_RS05355 and BN352_RS04935 | -
isohexadecanoyl-1-acylglycerol-3-phosphate O-acyltransferase | 1-isohexadecanoyl-sn-glycerol 3-phosphate (14-methyl-pentadecanoyl, iso-C16) + fa6coa,Iso-C16:0 CoA Isohexadecanoyl-CoA → CoA + H+ + 1,2-diisohexadecanoyl-sn-glycerol 3-phosphate (14-methyl-pentadecanoyl, iso-C16) | cytosol | 2.3.1.51 | BN352_RS13265 | -
isohexadecanoyl-phosphatidate cytidylyltransferase | CTP + H+ + 1,2-diisohexadecanoyl-sn-glycerol 3-phosphate (14-methyl-pentadecanoyl, iso-C16) → CDP-1,2-diisohexadecanoylglycerol (14-methyl-pentadecanoyl, iso-C16) + Diphosphate | cytosol | 2.7.7.41 | BN352_RS10255 | -
isohexadecanoyl-CDPdiacylglycerol-serine O-phosphatidyltransferase | CDP-1,2-diisohexadecanoylglycerol (14-methyl-pentadecanoyl, iso-C16) + L-serine → CMP + H+ + Phosphatidylserine (14-methyl-pentadecanoyl, iso-C16) | cytosol | 2.7.8.8 | BN352_RS10080 | -
isohexadecanoyl-phosphatidylserine decarboxylase | H+ + Phosphatidylserine (14-methyl-pentadecanoyl, iso-C16) → CO2 + Phosphatidylethanolamine (14-methyl-pentadecanoyl, iso-C16) | cytosol | 4.1.1.65 | BN352_RS10250 | -
isoheptadecanoyl-glycerol-3-phosphate O-acyltransferase | Glycerol 3-phosphate + fa11coa, Iso-C17:0 CoA Isoheptadecanoyl-CoA → 1-isoheptadecanoyl-sn-glycerol 3-phosphate (15-methyl-hexadecanoyl, iso-C17) + CoA | cytosol | 2.3.1.15 | BN352_RS04935 and BN352_RS05355 | -
isoheptadecanoyl-1-acylglycerol-3-phosphate O-acyltransferase | 1-isoheptadecanoyl-sn-glycerol 3-phosphate (15-methyl-hexadecanoyl, iso-C17) + fa11coa, Iso-C17:0 CoA Isoheptadecanoyl-CoA → CoA + 1,2-diisoheptadecanoyl-sn-glycerol 3-phosphate (15-methyl-hexadecanoyl, iso-C17) | cytosol | 2.3.1.51 | BN352_RS13265 | -
isoheptadecanoyl-phosphatidate cytidylyltransferase | CTP + H+ + 1,2-diisoheptadecanoyl-sn-glycerol 3-phosphate (15-methyl-hexadecanoyl, iso-C17) → CDP-1,2-diisoheptadecanoylglycerol (15-methyl-hexadecanoyl, iso-C17) + Diphosphate | cytosol | 2.7.7.41 | BN352_RS10255 | -
isoheptadecanoyl-CDPdiacylglycerolsn-glycerol-3-phosphate 3-phosphatidyltransferase | CDP-1,2-diisoheptadecanoylglycerol (15-methyl-hexadecanoyl, iso-C17) + Glycerol 3-phosphate → CMP + H+ + Phosphatidylglycerophosphate (15-methyl-hexadecanoyl, iso-C17) | cytosol | 2.7.8.5 | - | -
isoheptadecanoyl-Phosphatidylglycerophosphate phosphohydrolase | H2O + Phosphatidylglycerophosphate (15-methyl-hexadecanoyl, iso-C17) → Phosphatidylglycerol (15-methyl-hexadecanoyl, iso-C17) + phosphate | cytosol | 3.1.3.27 | - | -
isoheptadecanoyl-CDPdiacylglycerol-serine O-phosphatidyltransferase | CDP-1,2-diisoheptadecanoylglycerol (15-methyl-hexadecanoyl, iso-C17) + L-serine → CMP + H+ + Phosphatidylserine (15-methyl-hexadecanoyl, iso-C17) | cytosol | 2.7.8.8 | BN352_RS10080 | -
isoheptadecanoyl-phosphatidylserine decarboxylase | H+ + Phosphatidylserine (15-methyl-hexadecanoyl, iso-C17) → CO2 + Phosphatidylethanolamine (15-methyl-hexadecanoyl, iso-C17) | cytosol | 4.1.1.65 | BN352_RS10250 | -
Glycerol-3-Phosphate Dehydrogenase (NAD) | Glycerol 3-phosphate + NAD+ ⇌ Dihydroxyacetone phosphate + H+ + NADH | cytosol | 1.1.1.94 | BN352_RS09910 | -
Alkaline Phosphatase | Dihydroxyacetone phosphate + H2O → glycerone + phosphate | cytosol | 3.1.3.1 | BN352_RS04690 or BN352_RS03340 | -
glycerol-3-phosphate dehydrogenase (NADP) | Glycerol 3-phosphate + NADP+ → Dihydroxyacetone phosphate + H+ + NADPH | cytosol | 1.1.1.94 | BN352_RS09910 | -
Phosphatidylserine syntase (n-C18:0) | CDP-1,2-dioctadecanoylglycerol + L-serine → CMP + H+ + phosphatidylserine (dioctadecanoyl, n-C18:0) | cytosol | 2.7.8.8 | BN352_RS10080 | -
Phosphatidylserine decarboxylase (n-C18:0) | H+ + phosphatidylserine (dioctadecanoyl, n-C18:0) → CO2 + phosphatidylethanolamine (dioctadecanoyl, n-C18:0) | cytosol | 4.1.1.65 | BN352_RS10250 | -
Glycerophosphodiester Phosphodiesterase (Glycerophosphocholine) | sn-Glycero-3-phosphocholine + H2O → Choline + Glycerol 3-phosphate + H+ | cytosol | 3.1.4.2, 3.1.4.46 | BN352_RS01280 or BN352_RS10400 or BN352_RS13230 | -
Lysophospholipase L1 (2-acylglycerophosphoethanolamine, n-C12:0) | 1-Acyl-sn-glycero-3-phosphoethanolamine (n-C12:0) + H2O → laurate + sn-Glycero-3-phosphoethanolamine + H+ | cytosol | 3.1.1.5 | BN352_RS12510 | -
Glycerophosphodiester phosphodiesterase (Glycerophosphoethanolamine) | sn-Glycero-3-phosphoethanolamine + H2O → Ethanolamine + Glycerol 3-phosphate + H+ | cytosol | 3.1.4.46 | BN352_RS10400 or BN352_RS13230 or BN352_RS01280 | -
Lysophospholipase L1 (2-acylglycerophosphoethanolamine, n-C14:0) | 1-Acyl-sn-glycero-3-phosphoethanolamine (n-C14:0) + H2O → sn-Glycero-3-phosphoethanolamine + H+ + tetradecanoate (n-C14:0) | cytosol | 3.1.1.5 | BN352_RS12510 | -
Lysophospholipase L1 (2-acylglycerophosphoethanolamine, n-C14:1) | 1-Acyl-sn-glycero-3-phosphoethanolamine (n-C14:1) + H2O → sn-Glycero-3-phosphoethanolamine + H+ + tetradecenoate (n-C14:1) | cytosol | 3.1.1.5 | BN352_RS12510 | -
Lysophospholipase L1 (2-acylglycerophosphoethanolamine, n-C16:0) | 1-Acyl-sn-glycero-3-phosphoethanolamine (n-C16:0) + H2O → sn-Glycero-3-phosphoethanolamine + H+ + Hexadecanoate (n-C16:0) | cytosol | 3.1.1.5 | BN352_RS12510 | -
Lysophospholipase L1 (2-acylglycerophosphoethanolamine, n-C16:1) | 1-Acyl-sn-glycero-3-phosphoethanolamine (n-C16:1) + H2O → sn-Glycero-3-phosphoethanolamine + H+ + Hexadecenoate (n-C16:1) | cytosol | 3.1.1.5 | BN352_RS12510 | -
Lysophospholipase L1 (2-acylglycerophosphoethanolamine, n-C18:0) | 1-Acyl-sn-glycero-3-phosphoethanolamine (n-C18:0) + H2O → sn-Glycero-3-phosphoethanolamine + H+ + octadecanoate (n-C18:0) | cytosol | 3.1.1.5 | BN352_RS12510 | -
Lysophospholipase L1 (2-acylglycerophosphoethanolamine, n-C18:1) | 1-Acyl-sn-glycero-3-phosphoethanolamine (n-C18:1) + H2O → sn-Glycero-3-phosphoethanolamine + H+ + octadecenoate (n-C18:1) | cytosol | 3.1.1.5 | BN352_RS12510 | -
Lysophospholipase L1 (2-acylglycerophosphoglycerol, n-C12:0) | 1-Acyl-sn-glycero-3-phosphoglycerol (n-C12:0) + H2O → laurate + Glycerophosphoglycerol + H+ | cytosol | 3.1.1.5 | BN352_RS12510 | -
Glycerophosphodiester phosphodiesterase (Glycerophosphoglycerol) | Glycerophosphoglycerol + H2O → Glycerol 3-phosphate + Glycerol + H+ | cytosol | 3.1.4.46 | BN352_RS01280 or BN352_RS13230 or BN352_RS10400 | -
Lysophospholipase L1 (2-acylglycerophosphoglycerol, n-C14:0) | 1-Acyl-sn-glycero-3-phosphoglycerol (n-C14:0) + H2O → Glycerophosphoglycerol + H+ + tetradecanoate (n-C14:0) | cytosol | 3.1.1.5 | BN352_RS12510 | -
Lysophospholipase L1 (2-acylglycerophosphoglycerol, n-C14:1) | 1-Acyl-sn-glycero-3-phosphoglycerol (n-C14:1) + H2O → Glycerophosphoglycerol + H+ + tetradecenoate (n-C14:1) | cytosol | 3.1.1.5 | BN352_RS12510 | -
Lysophospholipase L1 (2-acylglycerophosphoglycerol, n-C16:0) | 1-Acyl-sn-glycero-3-phosphoglycerol (n-C16:0) + H2O → Glycerophosphoglycerol + H+ + Hexadecanoate (n-C16:0) | cytosol | 3.1.1.5 | BN352_RS12510 | -
Lysophospholipase L1 (2-acylglycerophosphoglycerol, n-C16:1) | 1-Acyl-sn-glycero-3-phosphoglycerol (n-C16:1) + H2O → Glycerophosphoglycerol + H+ + Hexadecenoate (n-C16:1) | cytosol | 3.1.1.5 | BN352_RS12510 | -
Lysophospholipase L1 (2-acylglycerophosphoglycerol, n-C18:0) | 1-Acyl-sn-glycero-3-phosphoglycerol (n-C18:0) + H2O → Glycerophosphoglycerol + H+ + octadecanoate (n-C18:0) | cytosol | 3.1.1.5 | BN352_RS12510 | -
Lysophospholipase L1 (2-acylglycerophosphoglycerol, n-C18:1) | 1-Acyl-sn-glycero-3-phosphoglycerol (n-C18:1) + H2O → Glycerophosphoglycerol + H+ + octadecenoate (n-C18:1) | cytosol | 3.1.1.5 | BN352_RS12510 | -
Lysophospholipase L2 (2-acylglycerophosphotidate, n-C12:0) | 2-dodecanoyl-sn-glycerol 3-phosphate + H2O → laurate + Glycerol 3-phosphate + 2 H+ | cytosol | 3.1.1.5 | BN352_RS12510 | -
Lysophospholipase L2 (2-acylglycerophosphotidate, n-C14:0) | 2-tetradecanoyl-sn-glycerol 3-phosphate + H2O → Glycerol 3-phosphate + 2 H+ + tetradecanoate (n-C14:0) | cytosol | 3.1.1.5 | BN352_RS12510 | -
Lysophospholipase L2 (2-acylglycerophosphotidate, n-C14:1) | 2-tetradec-7-enoyl-sn-glycerol 3-phosphate + H2O → Glycerol 3-phosphate + 2 H+ + tetradecenoate (n-C14:1) | cytosol | 3.1.1.5 | BN352_RS12510 | -
Lysophospholipase L2 (2-acylglycerophosphotidate, n-C16:0) | 2-hexadecanoyl-sn-glycerol 3-phosphate + H2O → Glycerol 3-phosphate + 2 H+ + Hexadecanoate (n-C16:0) | cytosol | 3.1.1.5 | BN352_RS12510 | -
Lysophospholipase L2 (2-acylglycerophosphotidate, n-C16:1) | 2-hexadec-9-enoyl-sn-glycerol 3-phosphate + H2O → Glycerol 3-phosphate + 2 H+ + Hexadecenoate (n-C16:1) | cytosol | 3.1.1.5 | BN352_RS12510 | -
Lysophospholipase L2 (2-acylglycerophosphotidate, n-C18:0) | 2-octadecanoyl-sn-glycerol 3-phosphate + H2O → Glycerol 3-phosphate + 2 H+ + octadecanoate (n-C18:0) | cytosol | 3.1.1.5 | BN352_RS12510 | -
Lysophospholipase L2 (2-acylglycerophosphotidate, n-C18:1) | 2-octadec-11-enoyl-sn-glycerol 3-phosphate + H2O → Glycerol 3-phosphate + 2 H+ + octadecenoate (n-C18:1) | cytosol | 3.1.1.5 | BN352_RS12510 | -
Lysophospholipase L2 (2-acylglycerophosphoethanolamine, n-C12:0) | 2-Acyl-sn-glycero-3-phosphoethanolamine (n-C12:0) + H2O → laurate + sn-Glycero-3-phosphoethanolamine + H+ | cytosol | 3.1.1.5 | BN352_RS12510 | -
Lysophospholipase L2 (2-acylglycerophosphoethanolamine, n-C14:0) | 2-Acyl-sn-glycero-3-phosphoethanolamine (n-C14:0) + H2O → sn-Glycero-3-phosphoethanolamine + H+ + tetradecanoate (n-C14:0) | cytosol | 3.1.1.5 | BN352_RS12510 | -
Lysophospholipase L2 (2-acylglycerophosphoethanolamine, n-C14:1) | 2-Acyl-sn-glycero-3-phosphoethanolamine (n-C14:1) + H2O → sn-Glycero-3-phosphoethanolamine + H+ + tetradecenoate (n-C14:1) | cytosol | 3.1.1.5 | BN352_RS12510 | -
Lysophospholipase L2 (2-acylglycerophosphoethanolamine, n-C16:0) | 2-Acyl-sn-glycero-3-phosphoethanolamine (n-C16:0) + H2O → sn-Glycero-3-phosphoethanolamine + H+ + Hexadecanoate (n-C16:0) | cytosol | 3.1.1.5 | BN352_RS12510 | -
Lysophospholipase L2 (2-acylglycerophosphoethanolamine, n-C16:1) | 2-Acyl-sn-glycero-3-phosphoethanolamine (n-C16:1) + H2O → sn-Glycero-3-phosphoethanolamine + H+ + Hexadecenoate (n-C16:1) | cytosol | 3.1.1.5 | BN352_RS12510 | -
Lysophospholipase L2 (2-acylglycerophosphoethanolamine, n-C18:0) | 2-Acyl-sn-glycero-3-phosphoethanolamine (n-C18:0) + H2O → sn-Glycero-3-phosphoethanolamine + H+ + octadecanoate (n-C18:0) | cytosol | 3.1.1.5 | BN352_RS12510 | -
Lysophospholipase L2 (2-acylglycerophosphoethanolamine, n-C18:1) | 2-Acyl-sn-glycero-3-phosphoethanolamine (n-C18:1) + H2O → sn-Glycero-3-phosphoethanolamine + H+ + octadecenoate (n-C18:1) | cytosol | 3.1.1.5 | BN352_RS12510 | -
Lysophospholipase L2 (2-acylglycerophosphoglycerol, n-C12:0) | 2-Acyl-sn-glycero-3-phosphoglycerol (n-C12:0) + H2O → laurate + Glycerophosphoglycerol + H+ | cytosol | 3.1.1.5 | BN352_RS12510 | -
Lysophospholipase L2 (2-acylglycerophosphoglycerol, n-C14:0) | 2-Acyl-sn-glycero-3-phosphoglycerol (n-C14:0) + H2O → Glycerophosphoglycerol + H+ + tetradecanoate (n-C14:0) | cytosol | 3.1.1.5 | BN352_RS12510 | -
Lysophospholipase L2 (2-acylglycerophosphoglycerol, n-C14:1) | 2-Acyl-sn-glycero-3-phosphoglycerol (n-C14:1) + H2O → Glycerophosphoglycerol + H+ + tetradecenoate (n-C14:1) | cytosol | 3.1.1.5 | BN352_RS12510 | -
Lysophospholipase L2 (2-acylglycerophosphoglycerol, n-C16:0) | 2-Acyl-sn-glycero-3-phosphoglycerol (n-C16:0) + H2O → Glycerophosphoglycerol + H+ + Hexadecanoate (n-C16:0) | cytosol | 3.1.1.5 | BN352_RS12510 | -
Lysophospholipase L2 (2-acylglycerophosphoglycerol, n-C16:1) | 2-Acyl-sn-glycero-3-phosphoglycerol (n-C16:1) + H2O → Glycerophosphoglycerol + H+ + Hexadecenoate (n-C16:1) | cytosol | 3.1.1.5 | BN352_RS12510 | -
Lysophospholipase L2 (2-acylglycerophosphoglycerol, n-C18:0) | 2-Acyl-sn-glycero-3-phosphoglycerol (n-C18:0) + H2O → Glycerophosphoglycerol + H+ + octadecanoate (n-C18:0) | cytosol | 3.1.1.5 | BN352_RS12510 | -
Lysophospholipase L2 (2-acylglycerophosphoglycerol, n-C18:1) | 2-Acyl-sn-glycero-3-phosphoglycerol (n-C18:1) + H2O → Glycerophosphoglycerol + H+ + octadecenoate (n-C18:1) | cytosol | 3.1.1.5 | BN352_RS12510 | -

Genes: BN352_RS10695, BN352_RS13265, BN352_RS04690, BN352_RS03340, BN352_RS09875, BN352_RS10255, BN352_RS05355, BN352_RS04935, BN352_RS09910, BN352_RS03010, BN352_RS01280, BN352_RS10400, BN352_RS13230, BN352_RS12510, BN352_RS10250, BN352_RS10080